Polyamine metabolism > polyamine degradation > FAD-dependent polyamine oxidase activities
Oropetium thomaeum, MapMan bin assignment (PLAZA 5.0)

Identifier: 8.5.2
Parent bin: Polyamine metabolism > polyamine degradation
Child terms with annotated genes: Polyamine metabolism > polyamine degradation > FAD-dependent polyamine oxidase activities > cytosolic polyamine oxidase (PAO1) (2); Polyamine metabolism > polyamine degradation > FAD-dependent polyamine oxidase activities > peroxisomal polyamine oxidase (PAO2/3/4) (3); Polyamine metabolism > polyamine degradation > FAD-dependent polyamine oxidase activities > polyamine oxidase (PAO5) (1)

Polyamine metabolism > polyamine degradation > FAD-dependent polyamine oxidase activities > cytosolic polyamine oxidase (PAO1) (2):
Ot_Chr1_g26055, Ot_Chr4_g00365

Polyamine metabolism > polyamine degradation > FAD-dependent polyamine oxidase activities > peroxisomal polyamine oxidase (PAO2/3/4) (3):
Ot_Chr6_g01735, Ot_Chr6_g02035, Ot_Chr6_gn37124

Polyamine metabolism > polyamine degradation > FAD-dependent polyamine oxidase activities > polyamine oxidase (PAO5) (1):
Ot_Chr3_g25761
